Base excision repair - Helicovermis profundi
KEGG pathway hprf03410
Organism: Helicovermis profundi (Prokaryotes > Bacteria > Clostridia > Helicovermis)
Projected from a reference pathway through KEGG orthologs, so not all of it need apply to this organism.
Class: Genetic Information Processing > Replication and repair

Genes
  HLPR_02930: DNA glycosylase [K03660; EC 3.2.2.-, 4.2.99.18]
  HLPR_10360: hypothetical protein [K10773; EC 3.2.2.-, 4.2.99.18]
  HLPR_02090: uracil-DNA glycosylase [K03648; EC 3.2.2.27]
  HLPR_21230: DNA-3-methyladenine glycosylase I [K01246; EC 3.2.2.20]
  HLPR_18430: exodeoxyribonuclease III [K01142; EC 3.1.11.2]
  polA (HLPR_15050): DNA polymerase I [K02335; EC 2.7.7.7]
  recJ (HLPR_14510): single-stranded-DNA-specific exonuclease RecJ [K07462; EC 3.1.-.-]
  ligA (HLPR_21980): NAD-dependent DNA ligase LigA [K01972; EC 6.5.1.2]
